One carbon pool by folate - Muscardinus avellanarius (hazel dormouse)
KEGG pathway mave00670
Organism: Muscardinus avellanarius (hazel dormouse)
Genes are placed on KEGG's reference pathway by orthology. The organism may not use every step.
Only part of this genome's gene assignments is listed here.
Class: Metabolism > Metabolism of cofactors and vitamins

## Betaine metabolism, animals, betaine => glycine (module M00974, complete in this genome)
1. Betaine => N,N-Dimethylglycine. Betaine + L-Homocysteine <=> N,N-Dimethylglycine + L-Methionine (R02821, EC 2.1.1.5). Catalysed by betaine-homocysteine S-methyltransferase: LOC308276202 (308276202).
2. N,N-Dimethylglycine => Sarcosine. Reaction R01565.
3. Sarcosine => Glycine. Sarcosine + Tetrahydrofolate + Electron-transferring flavoprotein <=> Glycine + 5,10-Methylenetetrahydrofolate + Reduced electron-transferring flavoprotein (R00611, EC 1.5.8.3). Catalysed by sarcosine dehydrogenase: SARDH (308272504).

## Methionine degradation (module M00035, partly present)
1. L-Methionine => S-Adenosyl-L-methionine. Orthophosphate + Diphosphate + S-Adenosyl-L-methionine <=> ATP + L-Methionine + H2O (R00177, EC 2.5.1.6). Catalysed by S-adenosylmethionine synthetase: MAT2B (308264861).
2. S-Adenosyl-L-methionine => S-Adenosyl-L-homocysteine. S-Adenosyl-L-methionine + DNA cytosine <=> S-Adenosyl-L-homocysteine + 5-Methylcytosine in DNA (R04858, EC 2.1.1.37). Catalysed by DNA (cytosine-5)-methyltransferase 3: DNMT3A (308274403).
3. S-Adenosyl-L-homocysteine => L-Homocysteine. Reaction R00192.
4. L-Serine + L-Homocysteine => L-Cystathionine. L-Serine + L-Homocysteine <=> L-Cystathionine + H2O (R01290, EC 4.2.1.22). Catalysed by cystathionine beta-synthase: CBS (308262767).

## Further reactions
* Choline => Betaine aldehyde. Choline + Acceptor <=> Betaine aldehyde + Reduced acceptor (R01025, EC 1.1.99.1). Catalysed by choline dehydrogenase: CHDH (308276785).
* Tetrahydrofolate <=> 5,10-Methylenetetrahydrofolate. [Protein]-S8-aminomethyldihydrolipoyllysine + Tetrahydrofolate <=> Dihydrolipoylprotein + 5,10-Methylenetetrahydrofolate + Ammonia (R04125, EC 2.1.2.10). Catalysed by glycine cleavage system T protein (aminomethyltransferase): AMT (308263205).
* 5,10-Methylenetetrahydrofolate => 5-Methyltetrahydrofolate. 5-Methyltetrahydrofolate + NADP+ <=> 5,10-Methylenetetrahydrofolate + NADPH + H+ (R01224, EC 1.5.1.53). Catalysed by methylenetetrahydrofolate reductase (NADPH): MTHFR (308259748).
* Dihydrofolate <=> Tetrahydrofolate. Tetrahydrofolate + NAD+ <=> Dihydrofolate + NADH + H+ (R00936, EC 1.5.1.3). Catalysed by dihydrofolate reductase: DHFR (308274136).
* Dihydrofolate <=> Tetrahydrofolate. Tetrahydrofolate + NADP+ <=> Dihydrofolate + NADPH + H+ (R00939, EC 1.5.1.3). Catalysed by dihydrofolate reductase: DHFR.
* 5,10-Methenyltetrahydrofolate => Folinic acid. Folinic acid <=> 5,10-Methenyltetrahydrofolate + H2O (R02300, EC 2.1.2.10). Catalysed by glycine cleavage system T protein (aminomethyltransferase): AMT.
* 5,10-Methenyltetrahydrofolate => Tetrahydrofolate. 5'-Phosphoribosylglycinamide + 5,10-Methenyltetrahydrofolate + H2O <=> 5'-Phosphoribosyl-N-formylglycinamide + Tetrahydrofolate (R04326, EC 2.1.2.2). Catalysed by phosphoribosylamine--glycine ligase / phosphoribosylglycinamide formyltransferase / phosphoribosylformylglycinamidine cyclo-ligase: GART (308263218).
* 10-Formyltetrahydrofolate => Tetrahydrofolate. 10-Formyltetrahydrofolate + NADP+ + H2O <=> Tetrahydrofolate + CO2 + NADPH + H+ (R00941, EC 1.5.1.6). Catalysed by formyltetrahydrofolate dehydrogenase: ALDH1L2 (308269700), ALDH1L1 (308278377).
* 10-Formyltetrahydrofolate <=> Tetrahydrofolate. 10-Formyltetrahydrofolate + 5'-Phosphoribosylglycinamide <=> Tetrahydrofolate + 5'-Phosphoribosyl-N-formylglycinamide (R04325, EC 2.1.2.2). Catalysed by phosphoribosylamine--glycine ligase / phosphoribosylglycinamide formyltransferase / phosphoribosylformylglycinamidine cyclo-ligase: GART.
* L-Homocysteine => L-Methionine. S-Methyl-L-methionine + L-Homocysteine <=> 2 L-Methionine (R11063, EC 2.1.1.10). Catalysed by homocysteine S-methyltransferase: BHMT2 (308277006).
* Folate => Tetrahydrofolate. Tetrahydrofolate + 2 NAD+ <=> Folate + 2 NADH + 2 H+ (R00937, EC 1.5.1.3). Catalysed by dihydrofolate reductase: DHFR.
* Folate => Tetrahydrofolate. Tetrahydrofolate + 2 NADP+ <=> Folate + 2 NADPH + 2 H+ (R00940, EC 1.5.1.3). Catalysed by dihydrofolate reductase: DHFR.
* Folate <=> Dihydrofolate. Dihydrofolate + NAD+ <=> Folate + NADH + H+ (R02235, EC 1.5.1.3). Catalysed by dihydrofolate reductase: DHFR.
* Folate <=> Dihydrofolate. Dihydrofolate + NADP+ <=> Folate + NADPH + H+ (R02236, EC 1.5.1.3). Catalysed by dihydrofolate reductase: DHFR.

## Other genes on the map
* DLD (308266614): dihydrolipoyl dehydrogenase [K00382; EC 1.8.1.4]

## Modules complete in this genome
* Betaine metabolism, animals, betaine => glycine (M00974)
